Organism: Methylobacterium planeticum. Proteins placed by automatic annotation (unreviewed entries).

Sub-pathway: 5-aminolevulinate from glycine
Step 1 of 1: 5-aminolevulinate synthase (EC 2.3.1.37). Genes: hemA (F6X51_06750, A0A6N6MW27), hemA (F6X51_03560, A0A6N6MWV4)
  succinyl-CoA + glycine + H(+) = 5-aminolevulinate + CO2 + CoA [RHEA:12921]

Sub-pathway: coproporphyrinogen-III from 5-aminolevulinate
Step 1 of 4: porphobilinogen synthase (EC 4.2.1.24). Genes: hemB (F6X51_10720, A0A6N6MVC1)
  2 5-aminolevulinate = porphobilinogen + 2 H2O + H(+) [RHEA:24064]
Step 2 of 4: hydroxymethylbilane synthase (EC 2.5.1.61). Genes: hemC (F6X51_06090, A0A6N6MV15)
  4 porphobilinogen + H2O = hydroxymethylbilane + 4 NH4(+) [RHEA:13185]

Sub-pathway: protoporphyrin-IX from protoporphyrinogen-IX
Step 1 of 1. Genes: hemJ (F6X51_02830, A0A6N6MXJ0)
  protoporphyrinogen IX + 3 A = protoporphyrin IX + 3 AH2 [RHEA:62000]

Pathway: protoporphyrin-IX biosynthesis (porphyrin-containing compound metabolism) in Methylobacterium planeticum.
